Steroid hormone biosynthesis in Mycosphaerella graminicola (strain CBS 115943 / IPO323)
Subsystem of Path2Models BMID000000142190, a genome-scale metabolic model of Mycosphaerella graminicola (strain CBS 115943 / IPO323). It holds 4 reactions and 1 gene.
The model assigns no subsystems; reactions are grouped by the KEGG pathway of their KEGG reaction, so a group may be only a fragment of its pathway. Arrows are two-way because the pipeline did not curate directions.

1. Estradiol-17beta:NAD+ 17-oxidoreductase, EC 1.1.1.51, 1.1.1.62
   H(+) + NADH(2-) + estrone ⇌ 17beta-estradiol + NAD(+)  (intracellular)
   Genes: MYCGRDRAFT_72043

2. Estradiol-17beta:NADP+ 17-oxidoreductase, EC 1.1.1.51, 1.1.1.62
   H(+) + estrone + NADPH ⇌ 17beta-estradiol + NADP(+)  (intracellular)
   Genes: MYCGRDRAFT_72043

3. Estriol:NADP+ 17-oxidoreductase, EC 1.1.1.62
   H(+) + 16alpha-hydroxyestrone + NADPH ⇌ estriol + NADP(+)  (intracellular)
   Genes: MYCGRDRAFT_72043

4. Estriol:NAD+ 17-oxidoreductase, EC 1.1.1.62
   H(+) + NADH(2-) + 16alpha-hydroxyestrone ⇌ estriol + NAD(+)  (intracellular)
   Genes: MYCGRDRAFT_72043